Phytohormone action > gibberellin > perception and signal transduction > receptor protein (GID1)
Oropetium thomaeum, MapMan bin assignment (PLAZA 5.0)

Identifier: 11.6.2.1
Parent bin: Phytohormone action > gibberellin > perception and signal transduction

Genes assigned to this bin (1):
- Ot_Chr5_g05112
